# Alanine, aspartate and glutamate metabolism - Methanosphaera stadtmanae
KEGG pathway mst00250
Organism: Methanosphaera stadtmanae (Prokaryotes > Archaea > Methanobacteriota > Methanosphaera)
Derived from the reference map by orthology, which does not show that the pathway is active here.
Class: Metabolism > Amino acid metabolism

Reactions:
- L-Glutamate <=> Ammonia + 2-Oxoglutarate. L-Glutamate + NADP+ + H2O <=> 2-Oxoglutarate + Ammonia + NADPH + H+ (R00248, EC 1.4.1.4). Catalysed by glutamate dehydrogenase (NADP+): gdhA (Msp_1416).
- L-Glutamate => L-Glutamine. ATP + L-Glutamate + Ammonia <=> ADP + Orthophosphate + L-Glutamine (R00253, EC 6.3.1.2). Catalysed by glutamine synthetase: glnA (Msp_0234).
- L-Glutamine => Ammonia + L-Glutamate. L-Glutamine + H2O <=> L-Glutamate + Ammonia (R00256, EC 3.5.1.2, 6.3.5.5). Catalysed by carbamoyl-phosphate synthase large subunit: carB (Msp_1200); carbamoyl-phosphate synthase small subunit: carA (Msp_1201); phosphoribosylformylglycinamidine synthase subunit PurQ / glutaminase: purQ (Msp_1193).
- L-Glutamine => Carbamoyl phosphate. 2 ATP + L-Glutamine + HCO3- + H2O <=> 2 ADP + Orthophosphate + L-Glutamate + Carbamoyl phosphate (R00575, EC 6.3.5.5). Catalysed by carbamoyl-phosphate synthase large subunit: carB; carbamoyl-phosphate synthase small subunit: carA.
- 2-Oxoglutaramate => 2-Oxoglutarate. 2-Oxoglutaramate + H2O <=> 2-Oxoglutarate + Ammonia (R00269, EC 3.5.1.3). Catalysed by omega-amidase: Msp_0155.
- L-Glutamine => D-Glucosamine 6-phosphate. L-Glutamine + D-Fructose 6-phosphate <=> L-Glutamate + D-Glucosamine 6-phosphate (R00768, EC 2.6.1.16). Catalysed by glutamine---fructose-6-phosphate transaminase (isomerizing): Msp_1054, glmS (Msp_1196).
- L-Glutamine => 5-Phosphoribosylamine. 5-Phosphoribosylamine + Diphosphate + L-Glutamate <=> L-Glutamine + 5-Phospho-alpha-D-ribose 1-diphosphate + H2O (R01072, EC 2.4.2.14). Catalysed by amidophosphoribosyltransferase: purF (Msp_1122).
- 2-Oxosuccinamate => Oxaloacetate. 2-Oxosuccinamate + H2O <=> Oxaloacetate + Ammonia (R00348, EC 3.5.1.3). Catalysed by omega-amidase: Msp_0155.
- L-Aspartate <=> Oxaloacetate. L-Aspartate + 2-Oxoglutarate <=> Oxaloacetate + L-Glutamate (R00355, EC 2.6.1.1). Catalysed by aspartate aminotransferase: Msp_0510.
- L-Aspartate <=> L-Asparagine. ATP + L-Aspartate + L-Glutamine + H2O <=> AMP + Diphosphate + L-Asparagine + L-Glutamate (R00578, EC 6.3.5.4). Catalysed by asparagine synthase (glutamine-hydrolysing): Msp_0490.
- L-Aspartate => N6-(1,2-Dicarboxyethyl)-AMP. GTP + IMP + L-Aspartate <=> GDP + Orthophosphate + N6-(1,2-Dicarboxyethyl)-AMP (R01135, EC 6.3.4.4). Catalysed by adenylosuccinate synthase: purA (Msp_0986).
- N6-(1,2-Dicarboxyethyl)-AMP => Fumarate. N6-(1,2-Dicarboxyethyl)-AMP <=> Fumarate + AMP (R01083, EC 4.3.2.2). Catalysed by adenylosuccinate lyase: purB (Msp_1247).
- L-Aspartate => N-Carbamoyl-L-aspartate. Carbamoyl phosphate + L-Aspartate <=> Orthophosphate + N-Carbamoyl-L-aspartate (R01397, EC 2.1.3.2). Catalysed by aspartate carbamoyltransferase catalytic subunit: pyrB (Msp_0003); aspartate carbamoyltransferase regulatory subunit: pyrI (Msp_0521).
- L-Aspartate => N-(L-Arginino)succinate. ATP + L-Citrulline + L-Aspartate <=> AMP + Diphosphate + N-(L-Arginino)succinate (R01954, EC 6.3.4.5). Catalysed by argininosuccinate synthase: argG (Msp_1459).
- N-(L-Arginino)succinate => Fumarate. N-(L-Arginino)succinate <=> Fumarate + L-Arginine (R01086, EC 4.3.2.1). Catalysed by argininosuccinate lyase: argH (Msp_0618).

Compounds on the reference map, across all species:
Ammonia; Pyruvate; L-Glutamate; 2-Oxoglutarate; Oxaloacetate; L-Alanine; Succinate; L-Aspartate; L-Glutamine; Fumarate; L-Asparagine; Citrate; Carbamoyl phosphate; Succinate semialdehyde; 4-Aminobutanoate; D-Glucosamine 6-phosphate; D-Aspartate; N-Carbamoyl-L-aspartate; 2-Oxoglutaramate; N-Acetyl-L-aspartate; 2-Oxosuccinamate; 5-Phosphoribosylamine; N-(L-Arginino)succinate; N6-(1,2-Dicarboxyethyl)-AMP; (S)-1-Pyrroline-5-carboxylate; N-Acetylaspartylglutamate; beta-Citryl-L-glutamate; N-Acetylaspartylglutamylglutamate

Related pathways:
- Glycolysis / Gluconeogenesis; Citrate cycle (TCA cycle); Arginine biosynthesis; Purine metabolism; Pyrimidine metabolism; Glycine, serine and threonine metabolism; Monobactam biosynthesis; Lysine biosynthesis; Arginine and proline metabolism; Histidine metabolism; beta-Alanine metabolism; D-Amino acid metabolism; Amino sugar and nucleotide sugar metabolism; Pyruvate metabolism; Glyoxylate and dicarboxylate metabolism; Butanoate metabolism; C5-Branched dibasic acid metabolism; Nicotinate and nicotinamide metabolism; Pantothenate and CoA biosynthesis; Porphyrin metabolism; Nitrogen metabolism
